AGORA2 Bacillus thuringiensis ERR2230164: Transport, extracellular (part 2 of 2)
Organism: Bacillus thuringiensis ERR2230164
174 reactions and 206 genes.

- ATP [cytosol] + Glycyl-L-glutamine [extracellular space] + H2O [cytosol] → ADP [cytosol] + Glycyl-L-glutamine [cytosol] + H+ [cytosol] + phosphate [cytosol]. Glycyl-L-glutamine transport via ABC system, encoded by (ERR2230164.contigs.RAST.CDS.4637 or ERR2230164.contigs.RAST.CDS.1792 or ERR2230164.contigs.RAST.CDS.6481) or (ERR2230164.contigs.RAST.CDS.6483 or ERR2230164.contigs.RAST.CDS.1794 or ERR2230164.contigs.RAST.CDS.6575 or ERR2230164.contigs.RAST.CDS.4470 or ERR2230164.contigs.RAST.CDS.4635) or (ERR2230164.contigs.RAST.CDS.4636 or ERR2230164.contigs.RAST.CDS.1793 or ERR2230164.contigs.RAST.CDS.6482) or (ERR2230164.contigs.RAST.CDS.3574 or ERR2230164.contigs.RAST.CDS.2419 or ERR2230164.contigs.RAST.CDS.2418 or ERR2230164.contigs.RAST.CDS.4639 or ERR2230164.contigs.RAST.CDS.3288 or ERR2230164.contigs.RAST.CDS.2417 or ERR2230164.contigs.RAST.CDS.466 or ERR2230164.contigs.RAST.CDS.6536 or ERR2230164.contigs.RAST.CDS.3325 or ERR2230164.contigs.RAST.CDS.4633 or ERR2230164.contigs.RAST.CDS.611 or ERR2230164.contigs.RAST.CDS.5359 or ERR2230164.contigs.RAST.CDS.610 or ERR2230164.contigs.RAST.CDS.6485 or ERR2230164.contigs.RAST.CDS.1211 or ERR2230164.contigs.RAST.CDS.133).
- ATP [cytosol] + Glycyl-L-glutamate [extracellular space] + H2O [cytosol] → ADP [cytosol] + Glycyl-L-glutamate [cytosol] + H+ [cytosol] + phosphate [cytosol]. Glycyl-L-glutamate transport via ABC system, encoded by (ERR2230164.contigs.RAST.CDS.6481 or ERR2230164.contigs.RAST.CDS.4637 or ERR2230164.contigs.RAST.CDS.1792) or (ERR2230164.contigs.RAST.CDS.6575 or ERR2230164.contigs.RAST.CDS.4470 or ERR2230164.contigs.RAST.CDS.4635 or ERR2230164.contigs.RAST.CDS.6483 or ERR2230164.contigs.RAST.CDS.1794) or (ERR2230164.contigs.RAST.CDS.6482 or ERR2230164.contigs.RAST.CDS.1793 or ERR2230164.contigs.RAST.CDS.4636) or (ERR2230164.contigs.RAST.CDS.6485 or ERR2230164.contigs.RAST.CDS.1211 or ERR2230164.contigs.RAST.CDS.133 or ERR2230164.contigs.RAST.CDS.610 or ERR2230164.contigs.RAST.CDS.611 or ERR2230164.contigs.RAST.CDS.5359 or ERR2230164.contigs.RAST.CDS.4633 or ERR2230164.contigs.RAST.CDS.466 or ERR2230164.contigs.RAST.CDS.3325 or ERR2230164.contigs.RAST.CDS.6536 or ERR2230164.contigs.RAST.CDS.3288 or ERR2230164.contigs.RAST.CDS.2417 or ERR2230164.contigs.RAST.CDS.2418 or ERR2230164.contigs.RAST.CDS.4639 or ERR2230164.contigs.RAST.CDS.3574 or ERR2230164.contigs.RAST.CDS.2419).
- Glycylleucine [extracellular space] + H+ [extracellular space] → Glycylleucine [cytosol] + H+ [cytosol]. Transport of Glycylleucine by the Apical Pept1 Amino Acid Transporters, encoded by (ERR2230164.contigs.RAST.CDS.6481 or ERR2230164.contigs.RAST.CDS.1792 or ERR2230164.contigs.RAST.CDS.4637) or (ERR2230164.contigs.RAST.CDS.1794 or ERR2230164.contigs.RAST.CDS.6483 or ERR2230164.contigs.RAST.CDS.4635 or ERR2230164.contigs.RAST.CDS.4470 or ERR2230164.contigs.RAST.CDS.6575) or (ERR2230164.contigs.RAST.CDS.1793 or ERR2230164.contigs.RAST.CDS.6482 or ERR2230164.contigs.RAST.CDS.4636) or (ERR2230164.contigs.RAST.CDS.2419 or ERR2230164.contigs.RAST.CDS.3574 or ERR2230164.contigs.RAST.CDS.4639 or ERR2230164.contigs.RAST.CDS.2418 or ERR2230164.contigs.RAST.CDS.2417 or ERR2230164.contigs.RAST.CDS.3288 or ERR2230164.contigs.RAST.CDS.6536 or ERR2230164.contigs.RAST.CDS.3325 or ERR2230164.contigs.RAST.CDS.466 or ERR2230164.contigs.RAST.CDS.4633 or ERR2230164.contigs.RAST.CDS.5359 or ERR2230164.contigs.RAST.CDS.611 or ERR2230164.contigs.RAST.CDS.610 or ERR2230164.contigs.RAST.CDS.1211 or ERR2230164.contigs.RAST.CDS.133 or ERR2230164.contigs.RAST.CDS.6485).
- ATP [cytosol] + Glycyl-L-methionine [extracellular space] + H2O [cytosol] → ADP [cytosol] + Glycyl-L-methionine [cytosol] + H+ [cytosol] + phosphate [cytosol]. Glycyl-L-methionine transport via ABC system, encoded by (ERR2230164.contigs.RAST.CDS.6481 or ERR2230164.contigs.RAST.CDS.1792 or ERR2230164.contigs.RAST.CDS.4637) or (ERR2230164.contigs.RAST.CDS.6575 or ERR2230164.contigs.RAST.CDS.4470 or ERR2230164.contigs.RAST.CDS.4635 or ERR2230164.contigs.RAST.CDS.6483 or ERR2230164.contigs.RAST.CDS.1794) or (ERR2230164.contigs.RAST.CDS.4636 or ERR2230164.contigs.RAST.CDS.1793 or ERR2230164.contigs.RAST.CDS.6482) or (ERR2230164.contigs.RAST.CDS.2419 or ERR2230164.contigs.RAST.CDS.3574 or ERR2230164.contigs.RAST.CDS.4639 or ERR2230164.contigs.RAST.CDS.2418 or ERR2230164.contigs.RAST.CDS.2417 or ERR2230164.contigs.RAST.CDS.3288 or ERR2230164.contigs.RAST.CDS.6536 or ERR2230164.contigs.RAST.CDS.3325 or ERR2230164.contigs.RAST.CDS.466 or ERR2230164.contigs.RAST.CDS.4633 or ERR2230164.contigs.RAST.CDS.5359 or ERR2230164.contigs.RAST.CDS.611 or ERR2230164.contigs.RAST.CDS.610 or ERR2230164.contigs.RAST.CDS.133 or ERR2230164.contigs.RAST.CDS.1211 or ERR2230164.contigs.RAST.CDS.6485).
- ATP [cytosol] + Glycylphenylalanine [extracellular space] + H2O [cytosol] → ADP [cytosol] + Glycylphenylalanine [cytosol] + H+ [cytosol] + phosphate [cytosol]. Glycyl-L-phenylalanine transport via ABC system, encoded by (ERR2230164.contigs.RAST.CDS.4637 or ERR2230164.contigs.RAST.CDS.1792 or ERR2230164.contigs.RAST.CDS.6481) or (ERR2230164.contigs.RAST.CDS.1794 or ERR2230164.contigs.RAST.CDS.6483 or ERR2230164.contigs.RAST.CDS.4635 or ERR2230164.contigs.RAST.CDS.6575 or ERR2230164.contigs.RAST.CDS.4470) or (ERR2230164.contigs.RAST.CDS.4636 or ERR2230164.contigs.RAST.CDS.1793 or ERR2230164.contigs.RAST.CDS.6482) or (ERR2230164.contigs.RAST.CDS.611 or ERR2230164.contigs.RAST.CDS.5359 or ERR2230164.contigs.RAST.CDS.4633 or ERR2230164.contigs.RAST.CDS.6485 or ERR2230164.contigs.RAST.CDS.1211 or ERR2230164.contigs.RAST.CDS.133 or ERR2230164.contigs.RAST.CDS.610 or ERR2230164.contigs.RAST.CDS.2418 or ERR2230164.contigs.RAST.CDS.4639 or ERR2230164.contigs.RAST.CDS.3574 or ERR2230164.contigs.RAST.CDS.2419 or ERR2230164.contigs.RAST.CDS.466 or ERR2230164.contigs.RAST.CDS.6536 or ERR2230164.contigs.RAST.CDS.3325 or ERR2230164.contigs.RAST.CDS.3288 or ERR2230164.contigs.RAST.CDS.2417).
- ATP [cytosol] + Glycylproline [extracellular space] + H2O [cytosol] → ADP [cytosol] + Glycylproline [cytosol] + H+ [cytosol] + phosphate [cytosol]. Glycyl-L-proline transport via ABC system, encoded by (ERR2230164.contigs.RAST.CDS.1792 or ERR2230164.contigs.RAST.CDS.4637 or ERR2230164.contigs.RAST.CDS.6481) or (ERR2230164.contigs.RAST.CDS.6483 or ERR2230164.contigs.RAST.CDS.1794 or ERR2230164.contigs.RAST.CDS.4470 or ERR2230164.contigs.RAST.CDS.6575 or ERR2230164.contigs.RAST.CDS.4635) or (ERR2230164.contigs.RAST.CDS.4636 or ERR2230164.contigs.RAST.CDS.6482 or ERR2230164.contigs.RAST.CDS.1793) or (ERR2230164.contigs.RAST.CDS.2418 or ERR2230164.contigs.RAST.CDS.4639 or ERR2230164.contigs.RAST.CDS.3574 or ERR2230164.contigs.RAST.CDS.2419 or ERR2230164.contigs.RAST.CDS.466 or ERR2230164.contigs.RAST.CDS.6536 or ERR2230164.contigs.RAST.CDS.3325 or ERR2230164.contigs.RAST.CDS.3288 or ERR2230164.contigs.RAST.CDS.2417 or ERR2230164.contigs.RAST.CDS.611 or ERR2230164.contigs.RAST.CDS.5359 or ERR2230164.contigs.RAST.CDS.4633 or ERR2230164.contigs.RAST.CDS.6485 or ERR2230164.contigs.RAST.CDS.1211 or ERR2230164.contigs.RAST.CDS.133 or ERR2230164.contigs.RAST.CDS.610).
- ATP [cytosol] + Glycyl-L-tyrosine [extracellular space] + H2O [cytosol] → ADP [cytosol] + Glycyl-L-tyrosine [cytosol] + H+ [cytosol] + phosphate [cytosol]. Glycyl-L-tyrosine transport via ABC system, encoded by (ERR2230164.contigs.RAST.CDS.1792 or ERR2230164.contigs.RAST.CDS.4637 or ERR2230164.contigs.RAST.CDS.6481) or (ERR2230164.contigs.RAST.CDS.4470 or ERR2230164.contigs.RAST.CDS.6575 or ERR2230164.contigs.RAST.CDS.4635 or ERR2230164.contigs.RAST.CDS.6483 or ERR2230164.contigs.RAST.CDS.1794) or (ERR2230164.contigs.RAST.CDS.4636 or ERR2230164.contigs.RAST.CDS.1793 or ERR2230164.contigs.RAST.CDS.6482) or (ERR2230164.contigs.RAST.CDS.610 or ERR2230164.contigs.RAST.CDS.1211 or ERR2230164.contigs.RAST.CDS.133 or ERR2230164.contigs.RAST.CDS.6485 or ERR2230164.contigs.RAST.CDS.4633 or ERR2230164.contigs.RAST.CDS.5359 or ERR2230164.contigs.RAST.CDS.611 or ERR2230164.contigs.RAST.CDS.2417 or ERR2230164.contigs.RAST.CDS.3288 or ERR2230164.contigs.RAST.CDS.466 or ERR2230164.contigs.RAST.CDS.6536 or ERR2230164.contigs.RAST.CDS.3325 or ERR2230164.contigs.RAST.CDS.2419 or ERR2230164.contigs.RAST.CDS.3574 or ERR2230164.contigs.RAST.CDS.4639 or ERR2230164.contigs.RAST.CDS.2418).
- Glycine [extracellular space] + H+ [extracellular space] ⇌ Glycine [cytosol] + H+ [cytosol]. Glycine Reversible Transport via Proton Symport, encoded by ERR2230164.contigs.RAST.CDS.855.
- H2O [extracellular space] ⇌ H2O [cytosol]. H2O Transport via Diffusion, no gene assigned.
- ATP [cytosol] + H2O [cytosol] + Protoheme [extracellular space] → ADP [cytosol] + H+ [cytosol] + Protoheme [cytosol] + phosphate [cytosol]. Heme transport via ABC system (EC 3.6.3.41), no gene assigned.
- ATP [cytosol] + H2O [cytosol] + hexanesulfonate [extracellular space] → ADP [cytosol] + H+ [cytosol] + hexanesulfonate [cytosol] + phosphate [cytosol]. hexanesulfonate transport via ABC system, encoded by ERR2230164.contigs.RAST.CDS.3364 and ERR2230164.contigs.RAST.CDS.3363 and ERR2230164.contigs.RAST.CDS.3362.
- ATP [cytosol] + H2O [cytosol] + Hg2+ [cytosol] → ADP [cytosol] + H+ [cytosol] + Hg2+ [extracellular space] + phosphate [cytosol]. Mercury (Hg+2) ABC transporter, encoded by ERR2230164.contigs.RAST.CDS.6270 or ERR2230164.contigs.RAST.CDS.5479.
- H+ [extracellular space] + L-histidine [extracellular space] ⇌ H+ [cytosol] + L-histidine [cytosol]. L-histidine reversible transport via proton symport, no gene assigned.
- Hypoxanthine [extracellular space] → Hypoxanthine [cytosol]. Hypoxanthine transport irreversible, encoded by ERR2230164.contigs.RAST.CDS.4130 or ERR2230164.contigs.RAST.CDS.856.
- ATP [cytosol] + H2O [cytosol] + L-isoleucine [extracellular space] → ADP [cytosol] + H+ [cytosol] + L-isoleucine [cytosol] + phosphate [cytosol]. L-isoleucine transport via ABC system, encoded by ERR2230164.contigs.RAST.CDS.3524 or ERR2230164.contigs.RAST.CDS.3526 or ERR2230164.contigs.RAST.CDS.3522 or ERR2230164.contigs.RAST.CDS.3525 or ERR2230164.contigs.RAST.CDS.3523.
- H+ [extracellular space] + L-isoleucine [extracellular space] ⇌ H+ [cytosol] + L-isoleucine [cytosol]. L-isoleucine reversible transport via proton symport, encoded by (ERR2230164.contigs.RAST.CDS.2767 or ERR2230164.contigs.RAST.CDS.4781 or ERR2230164.contigs.RAST.CDS.852 or ERR2230164.contigs.RAST.CDS.6574 or ERR2230164.contigs.RAST.CDS.5848 or ERR2230164.contigs.RAST.CDS.3542) or ERR2230164.contigs.RAST.CDS.4554.
- H+ + Indolepyruvate ⇌ CO2 + indol-3-ylacetaldehyde in the cytosol. Indole-3-pyruvate decarboxylase (EC 4.1.1.43, 4.1.1.74), encoded by ERR2230164.contigs.RAST.CDS.1360.
- H+ [extracellular space] + Inosine [extracellular space] ⇌ H+ [cytosol] + Inosine [cytosol]. Inosine Transport in via Proton Symport, Reversible, encoded by ERR2230164.contigs.RAST.CDS.249.
- ATP [cytosol] + H2O [cytosol] + Isethionic acid [extracellular space] → ADP [cytosol] + H+ [cytosol] + Isethionic acid [cytosol] + phosphate [cytosol]. isethionate transport via ABC system, encoded by ERR2230164.contigs.RAST.CDS.3362 and ERR2230164.contigs.RAST.CDS.3364 and ERR2230164.contigs.RAST.CDS.3363.
- L-cysteate(1-) [extracellular space] + ATP [cytosol] + H2O [cytosol] → L-cysteate(1-) [cytosol] + ADP [cytosol] + H+ [cytosol] + phosphate [cytosol]. L-cysteate transport via ABC system, encoded by ERR2230164.contigs.RAST.CDS.3364 and ERR2230164.contigs.RAST.CDS.3363 and ERR2230164.contigs.RAST.CDS.3362.
- ATP [cytosol] + H2O [cytosol] + L-leucine [extracellular space] → ADP [cytosol] + H+ [cytosol] + L-leucine [cytosol] + phosphate [cytosol]. L-leucine transport via ABC system, encoded by ERR2230164.contigs.RAST.CDS.3524 or ERR2230164.contigs.RAST.CDS.3526 or ERR2230164.contigs.RAST.CDS.3522 or ERR2230164.contigs.RAST.CDS.3525 or ERR2230164.contigs.RAST.CDS.3523.
- H+ [extracellular space] + L-leucine [extracellular space] ⇌ H+ [cytosol] + L-leucine [cytosol]. L-leucine reversible transport via proton symport, encoded by (ERR2230164.contigs.RAST.CDS.2767 or ERR2230164.contigs.RAST.CDS.4781 or ERR2230164.contigs.RAST.CDS.852 or ERR2230164.contigs.RAST.CDS.5848 or ERR2230164.contigs.RAST.CDS.6574 or ERR2230164.contigs.RAST.CDS.3542) or ERR2230164.contigs.RAST.CDS.4554.
- H+ [extracellular space] + L-lactate [extracellular space] ⇌ H+ [cytosol] + L-lactate [cytosol]. L-Lactate Reversible Transport via Proton Symport, encoded by ERR2230164.contigs.RAST.CDS.1535 or ERR2230164.contigs.RAST.CDS.2716 or ERR2230164.contigs.RAST.CDS.4696.
- ATP [cytosol] + H2O [cytosol] + Maltohexaose [extracellular space] → ADP [cytosol] + H+ [cytosol] + Maltohexaose [cytosol] + phosphate [cytosol]. maltohexaose transport via ABC system, encoded by ERR2230164.contigs.RAST.CDS.3887 or ERR2230164.contigs.RAST.CDS.3888 or ERR2230164.contigs.RAST.CDS.3883 or ERR2230164.contigs.RAST.CDS.3886.
- ATP [cytosol] + H2O [cytosol] + maltotriose [extracellular space] → ADP [cytosol] + H+ [cytosol] + maltotriose [cytosol] + phosphate [cytosol]. Maltotriose transport via ABC system (EC 3.6.3), encoded by ERR2230164.contigs.RAST.CDS.3883 and ERR2230164.contigs.RAST.CDS.3887 and ERR2230164.contigs.RAST.CDS.3888 and ERR2230164.contigs.RAST.CDS.3886.
- ATP [cytosol] + H2O [cytosol] + Maltose [extracellular space] → ADP [cytosol] + H+ [cytosol] + Maltose [cytosol] + phosphate [cytosol]. maltose transport via ABC system (EC 3.6.3.19), encoded by ERR2230164.contigs.RAST.CDS.3883 or (ERR2230164.contigs.RAST.CDS.3886 and ERR2230164.contigs.RAST.CDS.3887 and ERR2230164.contigs.RAST.CDS.3888).
- Maltose [extracellular space] + Phosphoenolpyruvate [cytosol] → Maltose 6-phosphate [cytosol] + Pyruvate [cytosol]. maltose transport via PEP:Pyr PTS, encoded by ERR2230164.contigs.RAST.CDS.6308 and unknown gene and ERR2230164.contigs.RAST.CDS.6308 and ERR2230164.contigs.RAST.CDS.6107.
- D-Mannose [extracellular space] + Phosphoenolpyruvate [cytosol] → D-Mannose 6-phosphate [cytosol] + Pyruvate [cytosol]. D-mannose transport via PEP:Pyr PTS, encoded by unknown genes and ERR2230164.contigs.RAST.CDS.6107 and unknown genes.
- ATP [cytosol] + H2O [cytosol] + L-methionyl-L-alanine [extracellular space] → ADP [cytosol] + H+ [cytosol] + L-methionyl-L-alanine [cytosol] + phosphate [cytosol]. L-methionyl-L-alanine transport via ABC system, encoded by (ERR2230164.contigs.RAST.CDS.6481 or ERR2230164.contigs.RAST.CDS.1792 or ERR2230164.contigs.RAST.CDS.4637) or (ERR2230164.contigs.RAST.CDS.1794 or ERR2230164.contigs.RAST.CDS.6483 or ERR2230164.contigs.RAST.CDS.4635 or ERR2230164.contigs.RAST.CDS.4470 or ERR2230164.contigs.RAST.CDS.6575) or (ERR2230164.contigs.RAST.CDS.4636 or ERR2230164.contigs.RAST.CDS.6482 or ERR2230164.contigs.RAST.CDS.1793) or (ERR2230164.contigs.RAST.CDS.2417 or ERR2230164.contigs.RAST.CDS.3288 or ERR2230164.contigs.RAST.CDS.466 or ERR2230164.contigs.RAST.CDS.3325 or ERR2230164.contigs.RAST.CDS.6536 or ERR2230164.contigs.RAST.CDS.2419 or ERR2230164.contigs.RAST.CDS.3574 or ERR2230164.contigs.RAST.CDS.4639 or ERR2230164.contigs.RAST.CDS.2418 or ERR2230164.contigs.RAST.CDS.610 or ERR2230164.contigs.RAST.CDS.133 or ERR2230164.contigs.RAST.CDS.1211 or ERR2230164.contigs.RAST.CDS.6485 or ERR2230164.contigs.RAST.CDS.4633 or ERR2230164.contigs.RAST.CDS.5359 or ERR2230164.contigs.RAST.CDS.611).
- ATP [cytosol] + H2O [cytosol] + D-Methionine [extracellular space] → ADP [cytosol] + H+ [cytosol] + D-Methionine [cytosol] + phosphate [cytosol]. D-methionine transport via ABC system, encoded by unknown gene and (ERR2230164.contigs.RAST.CDS.623 or ERR2230164.contigs.RAST.CDS.2862 or ERR2230164.contigs.RAST.CDS.3015 or ERR2230164.contigs.RAST.CDS.3014) and (ERR2230164.contigs.RAST.CDS.3013 or ERR2230164.contigs.RAST.CDS.2861 or ERR2230164.contigs.RAST.CDS.625).
- ATP [cytosol] + H2O [cytosol] + L-Methionine Sulfoxide [extracellular space] → ADP [cytosol] + H+ [cytosol] + L-Methionine Sulfoxide [cytosol] + phosphate [cytosol]. L-methionine S-oxide transport via ABC system, encoded by unknown gene and (ERR2230164.contigs.RAST.CDS.2862 or ERR2230164.contigs.RAST.CDS.3015 or ERR2230164.contigs.RAST.CDS.3014 or ERR2230164.contigs.RAST.CDS.623) and (ERR2230164.contigs.RAST.CDS.3013 or ERR2230164.contigs.RAST.CDS.625 or ERR2230164.contigs.RAST.CDS.2861).
- ATP [cytosol] + H2O [cytosol] + L-methionine-R-sulfoxide [extracellular space] → ADP [cytosol] + H+ [cytosol] + L-methionine-R-sulfoxide [cytosol] + phosphate [cytosol]. L-methionine R-oxide transport via ABC system, encoded by (ERR2230164.contigs.RAST.CDS.2862 or ERR2230164.contigs.RAST.CDS.3015 or ERR2230164.contigs.RAST.CDS.3014 or ERR2230164.contigs.RAST.CDS.623) and (ERR2230164.contigs.RAST.CDS.3013 or ERR2230164.contigs.RAST.CDS.2861 or ERR2230164.contigs.RAST.CDS.625) and unknown gene.
- ATP [cytosol] + H2O [cytosol] + L-methionine [extracellular space] → ADP [cytosol] + H+ [cytosol] + L-methionine [cytosol] + phosphate [cytosol]. L-methionine transport via ABC system, encoded by unknown gene and (ERR2230164.contigs.RAST.CDS.623 or ERR2230164.contigs.RAST.CDS.2862 or ERR2230164.contigs.RAST.CDS.3015 or ERR2230164.contigs.RAST.CDS.3014) and (ERR2230164.contigs.RAST.CDS.3013 or ERR2230164.contigs.RAST.CDS.2861 or ERR2230164.contigs.RAST.CDS.625).
- D-Mannitol [extracellular space] + Phosphoenolpyruvate [cytosol] → D-Mannitol 1-phosphate [cytosol] + Pyruvate [cytosol]. mannitol transport via PEP:Pyr PTS, encoded by ERR2230164.contigs.RAST.CDS.6107 and unknown genes.
- H+ [extracellular space] + Mn2+ [extracellular space] → H+ [cytosol] + Mn2+ [cytosol]. manganese transport in via proton symport, encoded by ERR2230164.contigs.RAST.CDS.3572.
- ATP [cytosol] + H2O [cytosol] + Molybdate [extracellular space] → ADP [cytosol] + H+ [cytosol] + Molybdate [cytosol] + phosphate [cytosol]. molybdate transport via ABC system (EC 3.6.3.29), encoded by ERR2230164.contigs.RAST.CDS.5338.
- ATP [cytosol] + H2O [cytosol] + 3-(n-Morpholino)Propanesulfonic Acid [extracellular space] → ADP [cytosol] + H+ [cytosol] + 3-(n-Morpholino)Propanesulfonic Acid [cytosol] + phosphate [cytosol]. MOPS transport via ABC system, encoded by ERR2230164.contigs.RAST.CDS.3362 and ERR2230164.contigs.RAST.CDS.3364 and ERR2230164.contigs.RAST.CDS.3363.
- ATP [cytosol] + H2O [cytosol] + methanesulfonate [extracellular space] → ADP [cytosol] + H+ [cytosol] + methanesulfonate [cytosol] + phosphate [cytosol]. methanesulfonate transport via ABC system (periplasm), encoded by ERR2230164.contigs.RAST.CDS.3364 and ERR2230164.contigs.RAST.CDS.3363 and ERR2230164.contigs.RAST.CDS.3362.
- H+ [extracellular space] + Sodium [cytosol] ⇌ H+ [cytosol] + Sodium [extracellular space]. Sodium Proton Antiporter (H:Na Is 1:1), encoded by (ERR2230164.contigs.RAST.CDS.2953 or ERR2230164.contigs.RAST.CDS.6350 or ERR2230164.contigs.RAST.CDS.6558) or (ERR2230164.contigs.RAST.CDS.1674 or ERR2230164.contigs.RAST.CDS.861 or ERR2230164.contigs.RAST.CDS.8) or ((ERR2230164.contigs.RAST.CDS.861 or ERR2230164.contigs.RAST.CDS.1674 or ERR2230164.contigs.RAST.CDS.8) and (ERR2230164.contigs.RAST.CDS.1486 or ERR2230164.contigs.RAST.CDS.1487)).
- Ammonium [extracellular space] ⇌ Ammonium [cytosol]. Transport of Ammonium ion (EC 3.2.1.18), no gene assigned.
- ATP [cytosol] + H2O [cytosol] + nickel [extracellular space] → ADP [cytosol] + H+ [cytosol] + nickel [cytosol] + phosphate [cytosol]. nickel transport via ABC system (EC 3.6.3.24), encoded by ERR2230164.contigs.RAST.CDS.2470.
- NMN [extracellular space] → NMN [cytosol]. NMN permease, encoded by ERR2230164.contigs.RAST.CDS.5334.
- H+ [extracellular space] + Nitrite [extracellular space] ⇌ H+ [cytosol] + Nitrite [cytosol]. nitrite transport in via proton symport, reversible, encoded by ERR2230164.contigs.RAST.CDS.5939 or ERR2230164.contigs.RAST.CDS.4915.
- H+ [extracellular space] + Nitrate [extracellular space] → H+ [cytosol] + Nitrate [cytosol]. nitrate transport in via proton symport, encoded by ERR2230164.contigs.RAST.CDS.5939.
- O2 [extracellular space] → O2 [cytosol]. O2 transport in via diffusion, no gene assigned.
- H+ [extracellular space] + octadecanoate (n-C18:0) [extracellular space] → H+ [cytosol] + octadecanoate (n-C18:0) [cytosol]. Octadecanoate transport via proton symport, no gene assigned.
- oxalate(2-) [cytosol] → oxalate(2-) [extracellular space]. Oxalate secretion by diffusion, no gene assigned.
- ATP [cytosol] + H2O [cytosol] + Lead [cytosol] → ADP [cytosol] + H+ [cytosol] + Lead [extracellular space] + phosphate [cytosol]. Lead (Pb+2) ABC transporter, encoded by ERR2230164.contigs.RAST.CDS.5479 or ERR2230164.contigs.RAST.CDS.6270.
- H+ [extracellular space] + L-phenylalanine [extracellular space] ⇌ H+ [cytosol] + L-phenylalanine [cytosol]. L-phenylalanine reversible transport via proton symport, no gene assigned.
- ATP [cytosol] + H2O [cytosol] + phosphate [extracellular space] → ADP [cytosol] + H+ [cytosol] + 2 phosphate [cytosol]. phosphate transport via ABC system (EC 3.6.3.27), encoded by (ERR2230164.contigs.RAST.CDS.878 or ERR2230164.contigs.RAST.CDS.5619) and ERR2230164.contigs.RAST.CDS.5622 and (ERR2230164.contigs.RAST.CDS.880 or ERR2230164.contigs.RAST.CDS.5621) and (ERR2230164.contigs.RAST.CDS.879 or ERR2230164.contigs.RAST.CDS.5620).
- H+ [extracellular space] + phosphate [extracellular space] → H+ [cytosol] + phosphate [cytosol]. PIt6b irreversible, encoded by ERR2230164.contigs.RAST.CDS.4770.
- 3 Sodium [extracellular space] + phosphate [extracellular space] → 3 Sodium [cytosol] + phosphate [cytosol]. PIt7ir, encoded by ERR2230164.contigs.RAST.CDS.6591.
- Sodium [extracellular space] + (R)-Pantothenate [extracellular space] → Sodium [cytosol] + (R)-Pantothenate [cytosol]. Pantothenate sodium symporter, encoded by ERR2230164.contigs.RAST.CDS.2381.
- H+ [cytosol] + Diphosphate [cytosol] → H+ [extracellular space] + Diphosphate [extracellular space]. Diphosphate export via proton symport, encoded by ERR2230164.contigs.RAST.CDS.4770.
- L-proline [extracellular space] ⇌ L-proline [cytosol]. Transport of Proline via Pat4, encoded by ERR2230164.contigs.RAST.CDS.764.
- H+ [extracellular space] + L-proline [extracellular space] → H+ [cytosol] + L-proline [cytosol]. L proline transport in via proton symport, encoded by ERR2230164.contigs.RAST.CDS.764.
- Sodium [extracellular space] + L-proline [extracellular space] → Sodium [cytosol] + L-proline [cytosol]. Na+/Proline-L Symporter, encoded by ERR2230164.contigs.RAST.CDS.4685.
- ATP [cytosol] + H2O [cytosol] + Putrescine [extracellular space] → ADP [cytosol] + H+ [cytosol] + phosphate [cytosol] + Putrescine [cytosol]. Putrescine-ABC transport (EC 3.6.3.31), encoded by ERR2230164.contigs.RAST.CDS.4934 and ERR2230164.contigs.RAST.CDS.4937 and ERR2230164.contigs.RAST.CDS.4936 and unknown gene and ERR2230164.contigs.RAST.CDS.4935 and unknown genes.
- H+ [extracellular space] + Riboflavin [extracellular space] ⇌ H+ [cytosol] + Riboflavin [cytosol]. riboflavin transport in via proton symport reversible, encoded by ERR2230164.contigs.RAST.CDS.4742.
- Phosphoenolpyruvate [cytosol] + Salicin [extracellular space] → Pyruvate [cytosol] + Salicin 6-phosphate [cytosol]. salicin transport via PEP:Pyr PTS, encoded by ERR2230164.contigs.RAST.CDS.6107 and ERR2230164.contigs.RAST.CDS.559 and ERR2230164.contigs.RAST.CDS.559 and unknown gene and ERR2230164.contigs.RAST.CDS.559.
- Phosphoenolpyruvate [cytosol] + D-glucitol [extracellular space] → Pyruvate [cytosol] + D-Sorbitol 6-phosphate [cytosol]. D sorbitol transport via PEPPyr PTS, encoded by unknown genes and ERR2230164.contigs.RAST.CDS.6107.
- H+ [extracellular space] + L-serine [extracellular space] ⇌ H+ [cytosol] + L-serine [cytosol]. L-serine reversible transport via proton symport, encoded by ERR2230164.contigs.RAST.CDS.855 or (ERR2230164.contigs.RAST.CDS.3738 or ERR2230164.contigs.RAST.CDS.3165).
- H+ [extracellular space] + sulfate [extracellular space] ⇌ H+ [cytosol] + sulfate [cytosol]. sulfate transport in via proton symport, encoded by ERR2230164.contigs.RAST.CDS.6501 or ERR2230164.contigs.RAST.CDS.491 or ERR2230164.contigs.RAST.CDS.4078 or ERR2230164.contigs.RAST.CDS.4077.
- ATP [cytosol] + H2O [cytosol] + Spermidine [extracellular space] → ADP [cytosol] + H+ [cytosol] + phosphate [cytosol] + Spermidine [cytosol]. spermidine transport via ABC system (EC 3.6.3.31), encoded by ERR2230164.contigs.RAST.CDS.4934 and ERR2230164.contigs.RAST.CDS.4937 and unknown gene and ERR2230164.contigs.RAST.CDS.4936 and ERR2230164.contigs.RAST.CDS.4935 and unknown genes.
- H+ [extracellular space] + Succinate [extracellular space] ⇌ H+ [cytosol] + Succinate [cytosol]. succinate transport via proton symport, no gene assigned.
- Phosphoenolpyruvate [cytosol] + Sucrose [extracellular space] → Pyruvate [cytosol] + Sucrose 6-phosphate [cytosol]. sucrose transport via PEP:Pyr PTS (EC 2.7.1.69), encoded by unknown genes and ERR2230164.contigs.RAST.CDS.6107.
- ATP [cytosol] + H2O [cytosol] + sulfoacetate [extracellular space] → ADP [cytosol] + H+ [cytosol] + phosphate [cytosol] + sulfoacetate [cytosol]. sulfoacetate transport via ABC system, encoded by ERR2230164.contigs.RAST.CDS.3364 and ERR2230164.contigs.RAST.CDS.3363 and ERR2230164.contigs.RAST.CDS.3362.
- ATP [cytosol] + H2O [cytosol] + sulfate [extracellular space] → ADP [cytosol] + H+ [cytosol] + phosphate [cytosol] + sulfate [cytosol]. sulfate transport via ABC system (EC 3.6.3.25), encoded by ERR2230164.contigs.RAST.CDS.2064 and ERR2230164.contigs.RAST.CDS.2062 and ERR2230164.contigs.RAST.CDS.2065 and ERR2230164.contigs.RAST.CDS.2063.
- ATP [cytosol] + H2O [cytosol] + Taurine [extracellular space] → ADP [cytosol] + H+ [cytosol] + phosphate [cytosol] + Taurine [cytosol]. taurine transport via ABC system (EC 3.6.3.36), encoded by ERR2230164.contigs.RAST.CDS.3364 and ERR2230164.contigs.RAST.CDS.3363 and ERR2230164.contigs.RAST.CDS.3362.
- H+ [extracellular space] + Thymidine [extracellular space] ⇌ H+ [cytosol] + Thymidine [cytosol]. Thymidine Transport in via Proton Symport Reversible, encoded by ERR2230164.contigs.RAST.CDS.249.
- H+ [cytosol] + Thiamin [extracellular space] ⇌ H+ [extracellular space] + Thiamin [cytosol]. Thiamine Transport in via Proton Antiport, no gene assigned.
- Phosphoenolpyruvate [cytosol] + Trehalose [extracellular space] → Pyruvate [cytosol] + alpha,alpha-Trehalose 6-phosphate [cytosol]. trehalose transport via PEP:Pyr PTS (EC 2.7.1.69), encoded by unknown gene and ERR2230164.contigs.RAST.CDS.4100 and ERR2230164.contigs.RAST.CDS.6107 and ERR2230164.contigs.RAST.CDS.4100.
- ATP [cytosol] + H2O [cytosol] + thiosulfate(2-) [extracellular space] → ADP [cytosol] + H+ [cytosol] + phosphate [cytosol] + thiosulfate(2-) [cytosol]. thiosulfate transport via ABC system (EC 3.6.3.25), encoded by ERR2230164.contigs.RAST.CDS.2062 or ERR2230164.contigs.RAST.CDS.2065.
- H+ [extracellular space] + L-tyrosine [extracellular space] ⇌ H+ [cytosol] + L-tyrosine [cytosol]. L-tyrosine reversible transport via proton symport, no gene assigned.
- H+ [extracellular space] + uracil [extracellular space] → H+ [cytosol] + uracil [cytosol]. uracil transport in via proton symport, encoded by ERR2230164.contigs.RAST.CDS.4011.
- Urea [extracellular space] ⇌ Urea [cytosol]. Urea Transport via Facilitate Diffusion, encoded by ERR2230164.contigs.RAST.CDS.2471.
- H+ [extracellular space] + Uridine [extracellular space] ⇌ H+ [cytosol] + Uridine [cytosol]. Uridine Transport in via Proton Symport Reversible, encoded by ERR2230164.contigs.RAST.CDS.249.
- ATP [cytosol] + H2O [cytosol] + L-valine [extracellular space] → ADP [cytosol] + H+ [cytosol] + phosphate [cytosol] + L-valine [cytosol]. L-valine transport via ABC system, encoded by ERR2230164.contigs.RAST.CDS.3524 or ERR2230164.contigs.RAST.CDS.3526 or ERR2230164.contigs.RAST.CDS.3522 or ERR2230164.contigs.RAST.CDS.3525 or ERR2230164.contigs.RAST.CDS.3523.
- H+ [extracellular space] + L-valine [extracellular space] ⇌ H+ [cytosol] + L-valine [cytosol]. L-valine reversible transport via proton symport, encoded by (ERR2230164.contigs.RAST.CDS.4781 or ERR2230164.contigs.RAST.CDS.2767 or ERR2230164.contigs.RAST.CDS.5848 or ERR2230164.contigs.RAST.CDS.6574 or ERR2230164.contigs.RAST.CDS.852 or ERR2230164.contigs.RAST.CDS.3542) or ERR2230164.contigs.RAST.CDS.4554.
- H+ [extracellular space] + Xanthine [extracellular space] → H+ [cytosol] + Xanthine [cytosol]. xanthine transport in via proton symport, encoded by ERR2230164.contigs.RAST.CDS.4558 or ERR2230164.contigs.RAST.CDS.3204 or ERR2230164.contigs.RAST.CDS.6735 or ERR2230164.contigs.RAST.CDS.5897.
- L-glutamate [extracellular space] + Sodium [extracellular space] → L-glutamate [cytosol] + Sodium [cytosol]. Major Facilitator (Mfs) Tcdb:2.A.18.6.3, encoded by ERR2230164.contigs.RAST.CDS.4834 or ERR2230164.contigs.RAST.CDS.2704.
- Chloride [extracellular space] ⇌ Chloride [cytosol]. Major Facilitator(MFS) TCDB:2.A.1.14.6, encoded by ERR2230164.contigs.RAST.CDS.3216.
- ATP [cytosol] + Cu2+ [extracellular space] + H2O [cytosol] → ADP [cytosol] + Cu2+ [cytosol] + H+ [cytosol] + phosphate [cytosol]. Copper transport via ABC system (EC 3.6.3.4), encoded by ERR2230164.contigs.RAST.CDS.6270 or ERR2230164.contigs.RAST.CDS.5479.
- ATP [cytosol] + Cu2+ [cytosol] + H2O [cytosol] → ADP [cytosol] + Cu2+ [extracellular space] + H+ [cytosol] + phosphate [cytosol]. Copper export via ATPase (EC 3.6.3, 3.6.3.4), encoded by ERR2230164.contigs.RAST.CDS.6270 or ERR2230164.contigs.RAST.CDS.5479.
- H+ [extracellular space] + L-lysine [extracellular space] ⇌ H+ [cytosol] + L-lysine [cytosol]. L-lysine reversible transport via proton symport, encoded by ERR2230164.contigs.RAST.CDS.1889.
- H+ [extracellular space] + L-lysine [cytosol] → H+ [cytosol] + L-lysine [extracellular space]. L-lysine transport out via proton antiport (cytoplasm to extracellular), encoded by ERR2230164.contigs.RAST.CDS.1270 or ERR2230164.contigs.RAST.CDS.6774 or ERR2230164.contigs.RAST.CDS.4243 or ERR2230164.contigs.RAST.CDS.1399.
- ATP [cytosol] + H2O [cytosol] + magnesium [extracellular space] → ADP [cytosol] + H+ [cytosol] + magnesium [cytosol] + phosphate [cytosol]. magnesium transport via ABC system (EC 3.6.3.2), no gene assigned.
- magnesium [cytosol] ⇌ magnesium [extracellular space]. magnesium transport in/out via permease (no H+), encoded by ERR2230164.contigs.RAST.CDS.5292 or ERR2230164.contigs.RAST.CDS.1221 or ERR2230164.contigs.RAST.CDS.6145.
- ATP [cytosol] + H2O [cytosol] + D-ribose [cytosol] → ADP [cytosol] + H+ [cytosol] + phosphate [cytosol] + D-ribose [extracellular space]. D-ribose transport out via ABC system, encoded by ERR2230164.contigs.RAST.CDS.4066 and ERR2230164.contigs.RAST.CDS.4068 and ERR2230164.contigs.RAST.CDS.4067 and ERR2230164.contigs.RAST.CDS.4069.
- ATP [cytosol] + H2O [cytosol] + D-ribose [extracellular space] → ADP [cytosol] + H+ [cytosol] + phosphate [cytosol] + D-ribose [cytosol]. D-ribose transport via ABC system (EC 3.6.3.17), encoded by ERR2230164.contigs.RAST.CDS.4066 and ERR2230164.contigs.RAST.CDS.4068 and ERR2230164.contigs.RAST.CDS.4067 and ERR2230164.contigs.RAST.CDS.4069.